L-arginine biosynthesis in Hymenobacter lutimineralis

Class: Amino-acid biosynthesis. Proteins placed by automatic annotation (unreviewed entries).

Sub-pathway: N(2)-acetyl-L-ornithine from L-glutamate
Step 2 of 4: acetylglutamate kinase (EC 2.7.2.8). Genes: argB (FY528_18260, A0A5D6UTM4)
  N-acetyl-L-glutamate + ATP = N-acetyl-L-glutamyl 5-phosphate + ADP [RHEA:14629]
Step 3 of 4: N-acetyl-gamma-glutamyl-phosphate reductase (EC 1.2.1.38). Genes: argC (FY528_18275, A0A5D6USJ5)
  N-acetyl-L-glutamate 5-semialdehyde + phosphate + NADP(+) = N-acetyl-L-glutamyl 5-phosphate + NADPH + H(+) [RHEA:21588]

Sub-pathway: carbamoyl phosphate from bicarbonate
Step 1 of 1: carbamoyl-phosphate synthase (glutamine-hydrolyzing) (EC 6.3.5.5). Genes: carA (FY528_18285, A0A5D6UU32), carA (FY528_12695, A0A5D6UZR6)
  hydrogencarbonate + L-glutamine + 2 ATP + H2O = carbamoyl phosphate + L-glutamate + 2 ADP + phosphate + 2 H(+) [RHEA:18633]
  L-glutamine + H2O = L-glutamate + NH4(+) [RHEA:15889]

Sub-pathway: L-arginine from L-ornithine and carbamoyl phosphate
Step 3 of 3: argininosuccinate lyase (EC 4.3.2.1). Genes: argH (FY528_18245, A0A5D6UTK7)
  2-(N(omega)-L-arginino)succinate = fumarate + L-arginine [RHEA:24020]

Not placed at a step:
Member: N-succinylornithine carbamoyltransferase (EC 2.1.3.11). Genes: argF' (FY528_14485, A0A5D6UXE0)
  N(2)-succinyl-L-ornithine + carbamoyl phosphate = N(2)-succinyl-L-citrulline + phosphate + H(+) [RHEA:25884]
Other members. Genes: argG (FY528_18270, A0A5D6UUW9)
